One subsystem of AGORA2 Acetivibrio ethanolgignens ACET 33324, a genome-scale metabolic model of Acetivibrio ethanolgignens ACET 33324, version 2.01: 10 reactions and 13 genes.

reaction | equation | compartment | EC | gene rule | PMID
5-Aminopentanoate:lipoate oxidoreductase (cyclizing) | 5-Aminopentanoate + Lipoate <=> dihydrolipoate + H+ + D-proline | cytosol | 1.4.1.12, 1.21.4.1 | ASU35_RS18720 or (ASU35_RS09920 or ASU35_RS09940 or ASU35_RS09915) or (ASU35_RS09940 or ASU35_RS09915 or ASU35_RS09920) | -
proline racemase | L-proline <=> D-proline | cytosol | 5.1.1.4 | ASU35_RS09955 | -
5-deoxyadenosine nuclosidase | 5-Deoxyadenosine + H2O => 5-deoxyribose + Adenine | cytosol | - | - | -
Arginine deiminase | L-arginine + H2O => L-citrulline + Ammonium | cytosol | 3.5.3.6 | ASU35_RS15530 | -
Carbamate kinase | ATP + CO2 + Ammonium <=> ADP + Carbamoyl phosphate + 2 H+ | cytosol | 2.7.2.2 | ASU35_RS10975 or ASU35_RS15540 | -
L-Erythro-4-Hydroxyglutamate:2-Oxoglutarate Aminotransferase | 2-Oxoglutarate + erythro-4-hydroxy-L-glutamate(1-) => 4-hydroxy-2-oxoglutarate(2-) + L-glutamate | cytosol | 2.6.1.1 | ASU35_RS09280 or ASU35_RS15730 | -
glutamate 5-kinase | ATP + L-glutamate => ADP + L-Glutamate 5-phosphate | cytosol | 2.7.2.11 | ASU35_RS07930 | -
Glutamate-5-semialdehyde dehydrogenase, reversible | L-Glutamate 5-phosphate + H+ + NADPH <=> L-Glutamate 5-semialdehyde + NADP+ + phosphate | cytosol | 1.2.1.41 | ASU35_RS07435 | -
L-ProlineNADP+ 5-oxidoreductase | NADP+ + L-proline <=> 1-Pyrroline-5-carboxylate + 2 H+ + NADPH | cytosol | 1.5.1.2 | ASU35_RS07430 | -
L-ProlineNAD+ 5-Oxidoreductase | NAD+ + L-proline => 1-Pyrroline-5-carboxylate + 2 H+ + NADH | cytosol | 1.5.1.2, 1.5.99.8 | ASU35_RS07430 | -

Genes: ASU35_RS18720, ASU35_RS09920, ASU35_RS09940, ASU35_RS09915, ASU35_RS15530, ASU35_RS10975, ASU35_RS15540, ASU35_RS09280, ASU35_RS15730, ASU35_RS07435, ASU35_RS07930, ASU35_RS07430, ASU35_RS09955

Subsystem: Arginine and proline metabolism